One subsystem of AGORA2 Aggregatibacter segnis 933 AAPH 107 59761 2565235, a genome-scale metabolic model of Aggregatibacter segnis 933 AAPH 107 59761 2565235, version 2.01: 3 reactions and 4 genes.

reaction | equation | compartment | EC | gene rule | PMID
Superoxide Dismutase | 2 H+ + 2 superoxide => Hydrogen peroxide + O2 | cytosol | 1.15.1.1 | ADC59_RS06995 or ADC59_RS01910 | -
hydrogen peroxide reductase (thioredoxin) | Hydrogen peroxide + Reduced thioredoxin => 2 H2O + Oxidized thioredoxin | cytosol | 1.11.1.7 | ADC59_RS02180 | -
Hydrogen-Peroxide:Hydrogen-Peroxide Oxidoreductase Ec:1.11.1.6 | 2 Hydrogen peroxide => 2 H2O + O2 | cytosol | 1.11.1.6 | ADC59_RS04650 | -

Subsystem: ROS detoxification